10q11.21q11.23 copy number variation syndrome
Organism: Equus caballus. WikiPathways WP5352.
This pathway was inferred from Homo sapiens pathway WP5352.gpml (WP5352_r142547) with a 96.0% conversion rate.
Classified as: disease pathway

10q11.21q11.23 copy number variation (CNV) syndrome is a rare genetic disorder caused by a deletion or duplication of genetic material on chromosome 10. The exact genetic location chr10:49,390,199-51,058,796 (GRCh37) was taken from Kirov et al. 2014 and literature cited there.

Interactions:
- MAPK8 stimulates ATF2 (PMID 7535770)
- MAPK8 stimulates NLRP3 (PMID 28943315)
- MAPK8 stimulates SIRT6 (PMID 27568560)
- MAPK8 stimulates EIF4ENIF1 (inhibited by oxidative stress; PMID 22966201)
- MAPK8 stimulates JUND (inhibited by MEN1; PMID 22327296)
- MAPK8 inhibits HSF1 (PMID 10747973)
- MAPK8 stimulates CLOCK:ARNTL (BMAL1) complex (PMID 22441692)
- MAPK8 stimulates (ITCH, SIRT1, HSF4, ELK1) (PMID 20027304, 16581800, 17296730)
- MAPK8 inhibits BCL2 (PMID 18570871)
- ARHGAP22 leads to Unknown function
- WDFY4 leads to Involved in immune system
- C10orf71 (C1H10orf71) leads to Unknown function
- DRGX binds RGMB (PMID 23744777)
- RGMB binds NEO1 (PMID 23744777)
- RGMB binds GDF5 (PMID 32576689)
- RGMB binds BMP2 (PMID 25938661)
- RGMB inhibits [Neurite outgrowth] (PMID 19324014)
- NEO1 binds BMP2 (PMID 18335997)
- BMP2 stimulates [BMP signaling] (PMID 15064755)
- GDF5 binds BMPR1B (PMID 24098149)
- GDF5 binds BMPR1A (PMID 24098149)
- GDF5 binds NOG (PMID 24098149)
- BMPR1B stimulates SMAD1:SMAD5:SMAD9 complex (PMID 21976273)
- SMAD1:SMAD5:SMAD9 complex stimulates Chondrogenic tissue differentiation (PMID 25092592)
- BMPR1A stimulates SMAD1:SMAD5:SMAD9 complex (PMID 21976273)
- NOG inhibits Chondrogenic tissue differentiation (PMID 21976273)
- TMEM273 leads to Unknown function
- FAM170B leads to Unknown function
- VSTM4 leads to Unknown function
- LRRC18 is converted to Unknown function
- CDH1 stimulates FRMPD2 (PMID 19706687)
- FRMPD2 binds Phosphatidylinositol 3,4-bisphosphate (PMID 19706687)
- OGDHL binds OGDHL:DLST:DLD complex
- OGDHL:DLST:DLD complex inhibits [Cell proliferation] (PMID 23152800)
- OGDHL:DLST:DLD complex stimulates [Apoptosis] (PMID 31175094)
- C1H10orf53 leads to Unknown function
- ERCC6 stimulates [Nucleotide excision repair] (PMID 26620705)
- ERCC6 binds ERCC5 (PMID 16246722)
- ERCC6 inhibits [Non-homologous end joining] (PMID 25820262)
- ERCC6 binds UVSSA (PMID 22466612)
- ERCC6 binds ELOA (PMID 28292928)
- ERCC6 binds CUL5 (PMID 28292928)
- ERCC6 binds RIF1 (PMID 29203878)
- ERCC6 binds SMARCA5:MYO1C:BAZ1B:MYBBP1A (GGT6):SF3B1:DDX21:B-WICH chromatin remodeling complex:DEK:ERCC6 complex (PMID 16603771)
- ERCC6 binds SMARCC2:SMARCB1 complex (PMID 24874740)
- ERCC6 binds ERCC8 (PMID 16751180)
- [Non-homologous end joining] stimulates [Homologous recombination (during the S/G2 phases)] (PMID 25820262)
- (H⁺, 2-oxoglutarate, (R)-N6-lipoyl-L-lysine residue) is converted to (CO₂, (R)-N6-(S8-succinyldihydrolipoyl)-L-lysine residue) (catalysed by OGDHL:DLST:DLD complex; PMID 18783430)
- (Acetyl CoA, Choline) is converted to (Acetylcholine, CoA) (catalysed by CHAT; Rhea 18821; PMID 17144655)
- PCNA stimulates PARG (PMID 21398629)
- PCNA stimulates [DNA damage response] (PMID 24939902, 21398629)
- PARG stimulates KDM4D (LOC100067461) (PMID 23102699)
- PARG leads to [DNA damage response]
- Acetylcholine leads to Acetylcholine [vesicle] (catalysed by SLC18A3; PMID 20225888, 8910293)
- Serotonin leads to Serotonin [vesicle] (catalysed by SLC18A3; PMID 20225888, 8910293)
- (H₂O, poly[(1''→2')-ADP-α-D-ribose]) is converted to (ADP-D-ribose, poly[(1''→2')-ADP-α-D-ribose]) (catalysed by PARG; Rhea 52216; PMID 21892188)

Also drawn, without a connecting line: MIR4294

Genes and proteins (60): UVSSA, FAM170B, ITCH, SIRT1, NOG, HSF1, MEN1, BCL2, SMAD1, SMARCA5, LRRC18, MYO1C, MAPK8, BAZ1B, RGMB, LOC100067461, RIF1, GDF5, NEO1, GGT6, BMPR1A, PCNA, SF3B1, EIF4ENIF1, ARHGAP22, SMARCC2, DDX21, C1H10orf53, WDFY4, OGDHL, CLOCK, NLRP3, PARG, TMEM273, ERCC5, C1H10orf71, BMAL1, DEK, ERCC6, SMAD5, ELOA, ERCC8, JUND, DLST, CHAT, SLC18A3, SIRT6, CDH1, CUL5, VSTM4, HSF4, FRMPD2, BMP2, BMPR1B, DRGX, SMAD9, SMARCB1, ELK1, ATF2, DLD

Metabolites: Acetylcholine (CHEBI:15355), Phosphatidylinositol 3,4-bisphosphate (PubChem-compound 643960), CoA (CHEBI:57287), Acetyl CoA (HMDB0247926), CO₂ (CHEBI:16526), Choline (CHEBI:15354), Serotonin (CHEBI:350546), H⁺ (CHEBI:15378), (R)-N6-(S8-succinyldihydrolipoyl)-L-lysine residue (CHEBI:83120), 2-oxoglutarate (CHEBI:16810), (R)-N6-lipoyl-L-lysine residue (CHEBI:83099), H₂O (CHEBI:15377), ADP-D-ribose (CHEBI:57967), poly[(1''→2')-ADP-α-D-ribose] (ChEBI 142512), poly[(1''→2')-ADP-α-D-ribose] (CHEBI:16923)

Linked pathways: Cell proliferation; Nucleotide excision repair; Non-homologous end joining; BMP signaling; Apoptosis; DNA damage response; Neurite outgrowth; Homologous recombination (during the S/G2 phases)
Diagram labels: Vesicle
References:
- Theisen DJ et al. (2018) WDFY4 is required for cross-presentation in response to viral and tumor antigens. Science. PMID 30409884
- Sgarra R et al. (2008) Interaction proteomics of the HMGA chromatin architectural factors. Proteomics. PMID 18850631
- Yang F et al. (2008) Neogenin interacts with hemojuvelin through its two membrane-proximal fibronectin type III domains. Biochemistry. PMID 18335997
- Sen T et al. (2012) OGDHL is a modifier of AKT-dependent signaling and NF-κB function. PLoS One. PMID 23152800
- Degenkolbe E et al. (2013) A GDF5 point mutation strikes twice--causing BDA1 and SYNS2. PLoS Genet. PMID 24098149
- Schwaerzer GK et al. (2012) New insights into the molecular mechanism of multiple synostoses syndrome (SYNS): mutation within the GDF5 knuckle epitope causes noggin-resistance. J Bone Miner Res. PMID 21976273
- Identification of three novel proteins (SGSM1, 2, 3) which modulate small G protein (RAP and RAB)-mediated signaling pathway. . PMID 17509819
- Bell CH et al. (2013) Structure of the repulsive guidance molecule (RGM)-neogenin signaling hub. Science. PMID 23744777
- Doyle JM et al. (2010) MAGE-RING protein complexes comprise a family of E3 ubiquitin ligases. Mol Cell. PMID 20864041
- Ciaffardini F et al. (2014) The cockayne syndrome B protein is essential for neuronal differentiation and neuritogenesis. Cell Death Dis. PMID 24874740
- Triantafilou K et al. (2001) A CD14-independent LPS receptor cluster. Nat Immunol. PMID 11276205
- Fragoza R et al. (2019) Extensive disruption of protein interactions by genetic variants across the allele frequency spectrum in human populations. Nat Commun. PMID 31515488
- Zavodszky E et al. (2014) Mutation in VPS35 associated with Parkinson's disease impairs WASH complex association and inhibits autophagy. Nat Commun. PMID 24819384
- Imam SZ et al. (2007) Cockayne syndrome protein B interacts with and is phosphorylated by c-Abl tyrosine kinase. Nucleic Acids Res. PMID 17626041
- Groisman R et al. (2006) CSA-dependent degradation of CSB by the ubiquitin-proteasome pathway establishes a link between complementation factors of the Cockayne syndrome. Genes Dev. PMID 16751180
- Lee JH et al. (2019) Parkinson's disease-associated LRRK2-G2019S mutant acts through regulation of SERCA activity to control ER stress in astrocytes. Acta Neuropathol Commun. PMID 31046837
- Serra RW et al. (2014) A KRAS-directed transcriptional silencing pathway that mediates the CpG island methylator phenotype. Elife. PMID 24623306
- Deloukas P et al. (2004) The DNA sequence and comparative analysis of human chromosome 10. Nature. PMID 15164054
- Zhang L et al. (2007) Rev7/MAD2B links c-Jun N-terminal protein kinase pathway signaling to activation of the transcription factor Elk-1. Mol Cell Biol. PMID 17296730
- Pisareva VP et al. (2011) Dissociation by Pelota, Hbs1 and ABCE1 of mammalian vacant 80S ribosomes and stalled elongation complexes. EMBO J. PMID 21448132
- Healey EG et al. (2015) Repulsive guidance molecule is a structural bridge between neogenin and bone morphogenetic protein. Nat Struct Mol Biol. PMID 25938661
- Masuda Y et al. (2001) Dlxin-1, a novel protein that binds Dlx5 and regulates its transcriptional function. J Biol Chem. PMID 11084035
- Tsuchimoto D et al. (2001) Human APE2 protein is mostly localized in the nuclei and to some extent in the mitochondria, while nuclear APE2 is partly associated with proliferating cell nuclear antigen. Nucleic Acids Res. PMID 11376153
- Harbour ME et al. (2010) The cargo-selective retromer complex is a recruiting hub for protein complexes that regulate endosomal tubule dynamics. J Cell Sci. PMID 20923837
- Sugimoto M et al. (2008) The keratin-binding protein Albatross regulates polarization of epithelial cells. J Cell Biol. PMID 18838552
- Cavellán E et al. (2006) The WSTF-SNF2h chromatin remodeling complex interacts with several nuclear proteins in transcription. J Biol Chem. PMID 16603771
- Wei Y et al. (2008) JNK1-mediated phosphorylation of Bcl-2 regulates starvation-induced autophagy. Mol Cell. PMID 18570871
- Rusu V et al. (2017) Type 2 Diabetes Variants Disrupt Function of SLC16A11 through Two Distinct Mechanisms. Cell. PMID 28666119
- Kiema TR et al. (2014) The crystal structure of human mitochondrial 3-ketoacyl-CoA thiolase (T1): insight into the reaction mechanism of its thiolase and thioesterase activities. Acta Crystallogr D Biol Crystallogr. PMID 25478839
- Sturany S et al. (2002) Mechanism of activation of protein kinase D2(PKD2) by the CCK(B)/gastrin receptor. J Biol Chem. PMID 12058027
- Van Meter M et al. (2016) JNK Phosphorylates SIRT6 to Stimulate DNA Double-Strand Break Repair in Response to Oxidative Stress by Recruiting PARP1 to DNA Breaks. Cell Rep. PMID 27568560
- von Blume J et al. (2007) Phosphorylation at Ser244 by CK1 determines nuclear localization and substrate targeting of PKD2. EMBO J. PMID 17962809
- Zhang P et al. (2010) Gene expression profiles in the PC-3 human prostate cancer cells induced by NKX3.1. Mol Biol Rep. PMID 19462257
- Cobbaut M et al. (2017) Differential regulation of PKD isoforms in oxidative stress conditions through phosphorylation of a conserved Tyr in the P+1 loop. Sci Rep. PMID 28428613
- Tani M et al. (2005) Mechanisms of sphingosine and sphingosine 1-phosphate generation in human platelets. J Lipid Res. PMID 16061940
- Liu X et al. (2009) Repulsive guidance molecule b inhibits neurite growth and is increased after spinal cord injury. Biochem Biophys Res Commun. PMID 19324014
- Schlossmann J et al. (2000) Regulation of intracellular calcium by a signalling complex of IRAG, IP3 receptor and cGMP kinase Ibeta. Nature. PMID 10724174
- Willis DM et al. (2002) Regulation of osteocalcin gene expression by a novel Ku antigen transcription factor complex. J Biol Chem. PMID 12145306
- Nasrin N et al. (2009) JNK1 phosphorylates SIRT1 and promotes its enzymatic activity. PLoS One. PMID 20027304
- Batenburg NL et al. (2017) ATM and CDK2 control chromatin remodeler CSB to inhibit RIF1 in DSB repair pathway choice. Nat Commun. PMID 29203878
- Yamaoka S et al. (2004) Expression cloning of a human cDNA restoring sphingomyelin synthesis and cell growth in sphingomyelin synthase-defective lymphoid cells. J Biol Chem. PMID 14976195
- Graser S et al. (2007) Cep164, a novel centriole appendage protein required for primary cilium formation. J Cell Biol. PMID 17954613
- Cazzalini O et al. (2014) CBP and p300 acetylate PCNA to link its degradation with nucleotide excision repair synthesis. Nucleic Acids Res. PMID 24939902
- Huang J et al. (2012) The same pocket in menin binds both MLL and JUND but has opposite effects on transcription. Nature. PMID 22327296
- Wright RH et al. (2016) ADP-ribose-derived nuclear ATP synthesis by NUDIX5 is required for chromatin remodeling. Science. PMID 27257257
- Batenburg NL et al. (2015) Cockayne syndrome group B protein regulates DNA double-strand break repair and checkpoint activation. EMBO J. PMID 25820262
- Hirano Y et al. (2006) Cooperation of multiple chaperones required for the assembly of mammalian 20S proteasomes. Mol Cell. PMID 17189198
- Blanc V et al. (2001) Identification of GRY-RBP as an apolipoprotein B RNA-binding proteinthat interacts with both apobec-1 and apobec-1 complementation factor to modulate C to U editing. J Biol Chem. PMID 11134005
- Imoto M et al. (1998) Identification and functional characterization of a novel human protein highly related to the yeast dynamin-like GTPase Vps1p. J Cell Sci. PMID 9570752
- Li MT et al. (2013) Negative regulation of RIG-I-mediated innate antiviral signaling by SEC14L1. J Virol. PMID 23843640
- Ternes P et al. (2009) Sphingomyelin synthase SMS2 displays dual activity as ceramide phosphoethanolamine synthase. J Lipid Res. PMID 19454763
- Varoqui H et al. (1996) Active transport of acetylcholine by the human vesicular acetylcholine transporter. J Biol Chem. PMID 8910293
- Rzechorzek NJ et al. (2020) CryoEM structures of human CMG-ATPγS-DNA and CMG-AND-1 complexes. Nucleic Acids Res. PMID 32453425
- Wu SF et al. (2020) RIG-I regulates myeloid differentiation by promoting TRIM25-mediated ISGylation. Proc Natl Acad Sci U S A. PMID 32513696
- Khare P et al. (2010) Possible important pair of acidic residues in vesicular acetylcholine transporter. Biochemistry. PMID 20225888
- Tan-Sindhunata MB et al. (2015) Identification of a Dutch founder mutation in MUSK causing fetal akinesia deformation sequence. Eur J Hum Genet. PMID 25537362
- Li Y et al. (2021) Deficiency in WDFY4 reduces the number of CD8(+) T cells via reactive oxygen species-induced apoptosis. Mol Immunol. PMID 34482201
- Ohlsson L et al. (2007) Purification and characterization of human intestinal neutral ceramidase. Biochimie. PMID 17475390
- Stange K et al. (2014) Molecular analysis of two novel missense mutations in the GDF5 proregion that reduce protein activity and are associated with brachydactyly type C. J Mol Biol. PMID 25092592
- Huttlin EL et al. (2015) The BioPlex Network: A Systematic Exploration of the Human Interactome. Cell. PMID 26186194
- Gómez-Suaga P et al. (2012) Leucine-rich repeat kinase 2 regulates autophagy through a calcium-dependent pathway involving NAADP. Hum Mol Genet. PMID 22012985
- Koirala S et al. (2013) Interchangeable adaptors regulate mitochondrial dynamin assembly for membrane scission. Proc Natl Acad Sci U S A. PMID 23530241
- Wan C et al. (2015) Panorama of ancient metazoan macromolecular complexes. Nature. PMID 26344197
- Gupta GD et al. (2015) A Dynamic Protein Interaction Landscape of the Human Centrosome-Cilium Interface. Cell. PMID 26638075
- Huttlin EL et al. (2017) Architecture of the human interactome defines protein communities and disease networks. Nature. PMID 28514442
- Bessho T (1999) Nucleotide excision repair 3' endonuclease XPG stimulates the activity of base excision repairenzyme thymine glycol DNA glycosylase. Nucleic Acids Res. PMID 9927729
- Adas F et al. (1999) Requirement for omega and (omega;-1)-hydroxylations of fatty acids by human cytochromes P450 2E1 and 4A11. J Lipid Res. PMID 10553002
- Stenzel N et al. (2009) PDZ-domain-directed basolateral targeting of the peripheral membrane protein FRMPD2 in epithelial cells. J Cell Sci. PMID 19706687
- Weems JC et al. (2017) Cockayne syndrome B protein regulates recruitment of the Elongin A ubiquitin ligase to sites of DNA damage. J Biol Chem. PMID 28292928
- Schreiber V et al. (2002) Poly(ADP-ribose) polymerase-2 (PARP-2) is required for efficient base excision DNA repair in association with PARP-1 and XRCC1. J Biol Chem. PMID 11948190
- Trego KS et al. (2016) Non-catalytic Roles for XPG with BRCA1 and BRCA2 in Homologous Recombination and Genome Stability. Mol Cell. PMID 26833090
- Liu Y et al. (2019) A Novel Oxoglutarate Dehydrogenase-Like Mediated miR-214/TWIST1 Negative Feedback Loop Inhibits Pancreatic Cancer Growth and Metastasis. Clin Cancer Res. PMID 31175094
- Waterham HR et al. (2007) A lethal defect of mitochondrial and peroxisomal fission. N Engl J Med. PMID 17460227
- Tuteja N et al. (1994) Human DNA helicase II: a novel DNA unwinding enzyme identified as the Ku autoantigen. EMBO J. PMID 7957065
- Wilson LS et al. (2008) Compartmentation and compartment-specific regulation of PDE5 by protein kinase G allows selective cGMP-mediated regulation of platelet functions. Proc Natl Acad Sci U S A. PMID 18757735
- Cargnello M et al. (2012) Phosphorylation of the eukaryotic translation initiation factor 4E-transporter (4E-T) by c-Jun N-terminal kinase promotes stress-dependent P-body assembly. Mol Cell Biol. PMID 22966201
- Pourhaghighi R et al. (2020) BraInMap Elucidates the Macromolecular Connectivity Landscape of Mammalian Brain. Cell Syst. PMID 32325033
- Mooney SM et al. (2010) Sumoylation of p68 and p72 RNA helicases affects protein stability and transactivation potential. Biochemistry. PMID 19995069
- Wenger J et al. (2013) Functional mapping of human dynamin-1-like GTPase domain based on x-ray structure analyses. PLoS One. PMID 23977156
- Sin Y et al. (2016) The C-terminal Region and SUMOylation of Cockayne Syndrome Group B Protein Play Critical Roles in Transcription-coupled Nucleotide Excision Repair. J Biol Chem. PMID 26620705
- Hu LZ et al. (2019) EPIC: software toolkit for elution profile-based inference of protein complexes. Nat Methods. PMID 31308550
- Wang T et al. (2015) Interaction of amyotrophic lateral sclerosis/frontotemporal lobar degeneration-associated fused-in-sarcoma with proteins involved in metabolic and protein degradation pathways. Neurobiol Aging. PMID 25192599
- Luck K et al. (2020) A reference map of the human binary protein interactome. Nature. PMID 32296183
- Li X et al. (2015) Proteomic analyses reveal distinct chromatin-associated and soluble transcription factor complexes. Mol Syst Biol. PMID 25609649
- Tafesse FG et al. (2007) Both sphingomyelin synthases SMS1 and SMS2 are required for sphingomyelin homeostasis and growth in human HeLa cells. J Biol Chem. PMID 17449912
- Senatore E et al. (2021) The TBC1D31/praja2 complex controls primary ciliogenesis through PKA-directed OFD1 ubiquitylation. EMBO J. PMID 33934390
- Lau PP et al. (2001) Two-hybrid cloning identifies an RNA-binding protein, GRY-RBP, as a component of apobec-1 editosome. Biochem Biophys Res Commun. PMID 11352648
- Bunik V et al. (2008) Novel isoenzyme of 2-oxoglutarate dehydrogenase is identified in brain, but not in heart. FEBS J. PMID 18783430
- Slade D et al. (2011) The structure and catalytic mechanismof a poly(ADP-ribose) glycohydrolase. Nature. PMID 21892188
- Raingeaud J et al. (1995) Pro-inflammatory cytokines and environmental stress cause p38 mitogen-activated protein kinase activation by dual phosphorylation on tyrosine and threonine. J Biol Chem. PMID 7535770
- Song J et al. (2015) PARP2 Is the Predominant Poly(ADP-Ribose) Polymerase in Arabidopsis DNA Damage and Immune Responses. PLoS Genet. PMID 25950582
- Ribeiro FM et al. (2007) SEC14-like protein 1 interacts with cholinergic transporters. Neurochem Int. PMID 17092608
- Kim AR et al. (2006) Substrate binding and catalytic mechanism of human choline acetyltransferase. Biochemistry. PMID 17144655
- Poulard C et al. (2014) JMJD6 regulates ERα methylation on arginine. PLoS One. PMID 24498420
- Wang Z et al. (2012) The mitochondrial phosphatase PGAM5 functions at the convergence point of multiple necrotic death pathways. Cell. PMID 22265414
- Keller S et al. (2004) Molecular recognition of BMP-2 and BMP receptor IA. Nat Struct Mol Biol. PMID 15064755
- El Bawab S et al. (2001) Biochemical characterization of the reverse activity of rat brain ceramidase. A CoA-independent and fumonisin B1-insensitive ceramide synthase. J Biol Chem. PMID 11278489
- Sturany S et al. (2001) Molecular cloning and characterization of the human protein kinase D2. A novel member of the protein kinase D family of serine threonine kinases. J Biol Chem. PMID 11062248
- Mortusewicz O et al. (2011) PARG is recruited to DNA damage sites through poly(ADP-ribose)- and PCNA-dependent mechanisms. Nucleic Acids Res. PMID 21398629
- Hu Y et al. (2006) Association and regulation of heat shock transcription factor 4b with both extracellular signal-regulated kinase mitogen-activated protein kinase and dual-specificity tyrosine phosphatase DUSP26. Mol Cell Biol. PMID 16581800
- Hierro A et al. (2007) Functional architecture of the retromer cargo-recognition complex. Nature. PMID 17891154
- Yue Y et al. (2018) VIRMA mediates preferential m(6)A mRNA methylation in 3'UTR and near stop codon and associates with alternative polyadenylation. Cell Discov. PMID 29507755
- Zhang X et al. (2012) Mutations in UVSSA cause UV-sensitive syndrome and destabilize ERCC6 in transcription-coupled DNA repair. Nat Genet. PMID 22466612
- Tanos BE et al. (2013) Centriole distal appendages promote membrane docking, leading to cilia initiation. Genes Dev. PMID 23348840
- Burley SK et al. (2019) RCSB Protein Data Bank: biological macromolecular structures enabling research and education in fundamental biology, biomedicine, biotechnology and energy. Nucleic Acids Res. PMID 30357411
- Gromley A et al. (2003) A novel human protein of the maternal centriole is required for the final stages of cytokinesis and entry into S phase. J Cell Biol. PMID 12732615
- Ding T et al. (2008) SMS overexpression and knockdown: impact on cellular sphingomyelin and diacylglycerol metabolism, and cell apoptosis. J Lipid Res. PMID 17982138
- Dai R et al. (2000) c-Jun NH2-terminal kinase targeting and phosphorylation of heat shock factor-1 suppress its transcriptional activity. J Biol Chem. PMID 10747973
- Song N et al. (2017) NLRP3 Phosphorylation Is an Essential Priming Event for Inflammasome Activation. Mol Cell. PMID 28943315
- Malinauskas T et al. (2020) Repulsive guidance molecules lock growth differentiation factor 5 in an inhibitory complex. Proc Natl Acad Sci U S A. PMID 32576689
- Steger M et al. (2016) Phosphoproteomics reveals that Parkinson's disease kinase LRRK2 regulates a subset of Rab GTPases. Elife. PMID 26824392
- Havugimana PC et al. (2012) A census of human soluble protein complexes. Cell. PMID 22939629
- Gudi T et al. (2000) NO activation of fos promoter elements requires nuclear translocation of G-kinase I and CREB phosphorylation but is independent of MAP kinase activation. Oncogene. PMID 11175347
- Zach S et al. (2010) Signal transduction protein array analysis links LRRK2 to Ste20 kinases and PKC zeta that modulate neuronal plasticity. PLoS One. PMID 20949042
- Huitema K et al. (2004) Identification of a family of animal sphingomyelin synthases. EMBO J. PMID 14685263
- Sarker AH et al. (2005) Recognition of RNA polymerase II and transcription bubbles by XPG, CSB, and TFIIH: insights for transcription-coupled repair and Cockayne Syndrome. Mol Cell. PMID 16246722
- Wozney JM et al. (1988) Novel regulators of bone formation: molecular clones and activities. Science. PMID 3201241
- Root AW (2008) Disorders of Bone Mineral Metabolism: Normal Homeostasis Pediatric Endocrinology (Third Edition).. PMID NA
- Yoshitane H et al. (2012) JNK regulates the photic response of the mammalian circadian clock. EMBO Rep. PMID 22441692
- Harbour ME et al. (2012) Recruitment of the endosomal WASH complex is mediated by the extended 'tail' of Fam21 binding to the retromer protein Vps35. Biochem J. PMID 22070227
- Le May N et al. (2012) Poly (ADP-ribose) glycohydrolase regulates retinoic acid receptor-mediated gene expression. Mol Cell. PMID 23102699
- Sharifi R et al. (2013) Deficiency of terminal ADP-ribose protein glycohydrolase TARG1/C6orf130 in neurodegenerative disease. EMBO J. PMID 23481255
- Liu Y et al. (2019) Oncogenic functions of protein kinase D2 and D3 in regulating multiple cancer-related pathways in breast cancer. Cancer Med. PMID 30652415
- Huttlin EL et al. (2021) Dual proteome-scale networks reveal cell-specific remodeling of the human interactome. Cell. PMID 33961781